A KEGG organism pathway
Organism: Lacticaseibacillus styriensis (Prokaryotes > Bacteria > Bacilli > Lacticaseibacillus)
Projected from a reference pathway through KEGG orthologs, so not all of it need apply to this organism.
Only part of this genome's gene assignments is listed here.

## Genes
ligA (LACSTY_000996): DNA ligase (NAD+) [K01972; EC 6.5.1.2]
dnaB (LACSTY_000114): replicative DNA helicase [K02314; EC 5.6.2.3]
dnaG (LACSTY_001476): DNA primase [K02316; EC 2.7.7.101]
polA (LACSTY_001669): DNA polymerase I [K02335; EC 2.7.7.7]
dnaE (LACSTY_001345): DNA polymerase III subunit alpha [K02337; EC 2.7.7.7]
dnaN (LACSTY_000002): DNA polymerase III subunit beta [K02338; EC 2.7.7.7]
holA (LACSTY_001311): DNA polymerase III subunit delta [K02340; EC 2.7.7.7]
holB (LACSTY_002144): DNA polymerase III subunit delta' [K02341; EC 2.7.7.7]
LACSTY_000944: 3'-5' exonuclease [K02342; EC 2.7.7.7]
dnaX (LACSTY_002150): DNA polymerase III subunit gamma/tau [K02343; EC 2.7.7.7]

Name of this pathway: DNA replication - Lacticaseibacillus styriensis
KEGG pathway lsb03030
Class: Genetic Information Processing > Replication and repair
